Clusters of the STRING functional association network
Organism: Populus trichocarpa

Pollen allergen Ole e 1 family, and ABA/WDS induced protein: A0A2K1YXS4, A0A2K1ZRJ7, A0A2K2AJ30, A0A3N7G4J3, B9I1V1_POPTR
Mixed, incl. Disordered region downstream of MFMR, and Pentatricopeptide repeat-containing protein At1g15510-like: A0A2K1X3C7, A0A2K1X5F0, A0A2K1XN89, A0A2K2AI53, A0A2K2ATL0, A0A2K2AWQ5, A0A2K2BCH1, A0A2K2BX38, B9GU55_POPTR, B9GZK1_POPTR, B9I458_POPTR, B9IFA6_POPTR, B9MU79_POPTR, U5GL74_POPTR
Disordered region downstream of MFMR, and E+ motif: A0A2K1X3C7, A0A2K2AWQ5, A0A2K2BCH1, A0A2K2BX38, B9MU79_POPTR, U5GL74_POPTR
Pentatricopeptide repeat-containing protein At1g15510-like, and EamA domain: A0A2K1X5F0, A0A2K1XN89, A0A2K2AI53, A0A2K2ATL0, B9GU55_POPTR, B9I458_POPTR
Mixed, incl. ABA/WDS induced protein, and Hydrophobic seed protein domain: A0A2K2AJ16, A0A2K2BMQ5, A0A3N7H8F3, A9PFC8_POPTR, B9I4V9_POPTR, U5FQP4_POPTR
Mostly uncharacterized, incl. Protein oxidation, and Lanthionine synthetase C-like: POPTR_T045800, A0A2K1X0F2, A0A2K1X5W6, A0A2K1XNJ2, A0A2K1XNP2, A0A2K1XWU9, A0A2K1Y5A8, A0A2K1YJ72, A0A2K1YSX2, A0A2K1YUT8, A0A2K1YWL5, A0A2K1Z5E2, A0A2K1ZX27, A0A2K2AQX8, A0A2K2ATV2, A0A2K2B8W3, A0A2K2BQT4, A0A2K2C5X6, A0A3N7F596, A0A3N7FTV7, A9P8L7_POPTR, A9P9D4_POPTR, A9PAG6_POPTR, A9PBA9_POPTR, A9PBN4_POPTR, A9PDX9_POPTR, B9GIG5_POPTR, B9GIL2_POPTR, B9GK30_POPTR, B9GTT2_POPTR, B9H0S8_POPTR, B9H0S9_POPTR, B9H2H3_POPTR, B9H425_POPTR, B9H4R1_POPTR, B9HCC3_POPTR, B9HCW3_POPTR, B9HFD7_POPTR, B9HHB7_POPTR, B9HHM8_POPTR, B9HJ49_POPTR, B9HLI7_POPTR, B9I1K6_POPTR, B9I2M9_POPTR, B9I3E0_POPTR, B9I733_POPTR, B9IGA7_POPTR, B9ILY4_POPTR, B9IPW8_POPTR, B9IQU6_POPTR, B9MXH1_POPTR, POPTR_T130400, U5FMB3_POPTR, U5FMG4_POPTR, U5FQL4_POPTR, U5GJE6_POPTR, U5GTF8_POPTR
Mixed, incl. Protein oxidation, and Rdx family: POPTR_T045800, A0A2K1X0F2, A0A2K1X5W6, A0A2K1XNJ2, A0A2K1XNP2, A0A2K1XWU9, A0A2K1YSX2, A0A2K1YUT8, A0A2K1YWL5, A0A2K1Z5E2, A0A2K1ZX27, A0A2K2ATV2, A0A2K2B8W3, A0A2K2BQT4, A0A2K2C5X6, A0A3N7F596, A0A3N7FTV7, A9P8L7_POPTR, A9P9D4_POPTR, A9PBN4_POPTR, A9PDX9_POPTR, B9GIG5_POPTR, B9GIL2_POPTR, B9GTT2_POPTR, B9H2H3_POPTR, B9H425_POPTR, B9HCC3_POPTR, B9HCW3_POPTR, B9HHM8_POPTR, B9HJ49_POPTR, B9HLI7_POPTR, B9I1K6_POPTR, B9I2M9_POPTR, B9I3E0_POPTR, B9IGA7_POPTR, B9IQU6_POPTR, B9MXH1_POPTR, POPTR_T130400, U5FMB3_POPTR, U5FMG4_POPTR, U5FQL4_POPTR
Mixed, incl. Rdx family, and Cleft lip and palate transmembrane protein 1 (CLPTM1): POPTR_T045800, A0A2K1X0F2, A0A2K1X5W6, A0A2K1XNJ2, A0A2K1XNP2, A0A2K1YSX2, A0A2K1YUT8, A0A2K1Z5E2, A0A2K2B8W3, A0A2K2BQT4, A0A2K2C5X6, A0A3N7F596, A9P8L7_POPTR, A9P9D4_POPTR, A9PBN4_POPTR, A9PDX9_POPTR, B9GIG5_POPTR, B9GIL2_POPTR, B9H425_POPTR, B9HCC3_POPTR, B9HJ49_POPTR, B9I3E0_POPTR, B9IGA7_POPTR, B9IQU6_POPTR, B9MXH1_POPTR, POPTR_T130400
Mixed, incl. Cleft lip and palate transmembrane protein 1 (CLPTM1), and Selenoprotein SelK/SelG: POPTR_T045800, A0A2K1X0F2, A0A2K1X5W6, A0A2K1YSX2, A0A2K1Z5E2, A0A2K2C5X6, A0A3N7F596, A9P8L7_POPTR, A9PDX9_POPTR, B9H425_POPTR, B9HJ49_POPTR, B9I3E0_POPTR, POPTR_T130400
Mixed, incl. Selenoprotein SelK/SelG, and Regulation of cell cycle checkpoint: A0A2K1X5W6, A0A3N7F596, A9P8L7_POPTR, A9PDX9_POPTR, B9I3E0_POPTR, POPTR_T130400
Peptidase of plants and bacteria, and Cleft lip and palate transmembrane protein 1 (CLPTM1): A0A2K1X0F2, A0A2K1YSX2, A0A2K1Z5E2, A0A2K2C5X6, B9HJ49_POPTR
Mixed, incl. Selenoprotein T, and Selenoprotein F/M: A0A2K1XNJ2, A0A2K1XNP2, A0A2K1YUT8, A0A2K2B8W3, A0A2K2BQT4, A9P9D4_POPTR, A9PBN4_POPTR, B9GIG5_POPTR, B9GIL2_POPTR, B9HCC3_POPTR, B9IGA7_POPTR, B9IQU6_POPTR, B9MXH1_POPTR
Selenoprotein T, and Selenoprotein F/M: A0A2K1XNJ2, A9P9D4_POPTR, A9PBN4_POPTR, B9GIG5_POPTR, B9IGA7_POPTR, B9IQU6_POPTR
Mixed, incl. Omega-amidase activity, and mRNA stabilization: A0A2K1YUT8, A0A2K2B8W3, A0A2K2BQT4, B9GIL2_POPTR, B9HCC3_POPTR, B9MXH1_POPTR
Protein oxidation, and Protein arginylation: A0A2K1XWU9, A0A2K1YWL5, A0A2K1ZX27, A0A2K2ATV2, B9H2H3_POPTR, B9HCW3_POPTR, B9HHM8_POPTR, B9I2M9_POPTR, U5FMB3_POPTR, U5FMG4_POPTR, U5FQL4_POPTR
Protein arginylation, and Regulation of phytoalexin metabolic process: A0A2K1XWU9, A0A2K1YWL5, A0A2K1ZX27, B9HHM8_POPTR, U5FQL4_POPTR
Lanthionine synthetase C-like, and Retrieval of early ER protein Rer1: A0A2K1Y5A8, A0A2K1YJ72, A0A2K2AQX8, A9PAG6_POPTR, A9PBA9_POPTR, B9GK30_POPTR, B9H0S8_POPTR, B9H0S9_POPTR, B9H4R1_POPTR, B9HFD7_POPTR, B9HHB7_POPTR, B9I733_POPTR, B9ILY4_POPTR, B9IPW8_POPTR, U5GJE6_POPTR, U5GTF8_POPTR
Retrieval of early ER protein Rer1, and Protein localization to spindle pole body: A9PAG6_POPTR, A9PBA9_POPTR, B9GK30_POPTR, B9H0S8_POPTR, B9H0S9_POPTR, B9HHB7_POPTR, B9I733_POPTR, B9ILY4_POPTR, B9IPW8_POPTR, U5GJE6_POPTR
Abscisic acid G-protein coupled receptor , and Rer1 family: A9PAG6_POPTR, A9PBA9_POPTR, B9H0S8_POPTR, B9I733_POPTR, B9IPW8_POPTR
Mixed, incl. SF3B6, RNA recognition motif, and Splicing factor 3B subunit 1: A0A2K2C6G4, A9PDM1_POPTR, B9GG60_POPTR, B9H264_POPTR, B9HM33_POPTR
Lanthionine synthetase C-like: A0A2K1YJ72, A0A2K2AQX8, B9H4R1_POPTR, B9HFD7_POPTR, U5GTF8_POPTR
Circadian rhythm - plant, and Transcription factor LUX/BOA-like: A0A0C4L7T6, A0A0C4LDQ8, A0A2K1WNU6, A0A2K1WY95, A0A2K1X0A8, A0A2K1XIS6, A0A2K1XMV9, A0A2K1XSZ3, A0A2K1Y1N9, A0A2K1Y6I8, A0A2K1YLW4, A0A2K1YQ85, A0A2K1Z266, A0A2K1ZBT4, A0A2K1ZF30, A0A2K1ZS33, A0A2K2A3I4, A0A2K2A739, A0A2K2AJ65, A0A2K2AMZ0, A0A2K2B1G4, A0A2K2B6N1, A0A2K2BEH5, A0A2K2BKJ1, A0A2K2BUZ9, A0A2K2C007, A0A2K2C2Z1, A0A3N7FEZ4, A0A3N7FRN9, A0A3N7FUL6, A9PI51_POPTR, B9GN63_POPTR, B9GRS2_POPTR, B9GUW2_POPTR, B9H731_POPTR, B9HA32_POPTR, B9HHP4_POPTR, B9HN69_POPTR, B9HU01_POPTR, B9HX24_POPTR, B9I4A1_POPTR, B9I6A9_POPTR, B9I950_POPTR, B9I999_POPTR, B9IAK9_POPTR, B9IKV5_POPTR, U5G9H3_POPTR
Circadian rhythm - plant: A0A0C4L7T6, A0A0C4LDQ8, A0A2K1WY95, A0A2K1XIS6, A0A2K1XMV9, A0A2K1XSZ3, A0A2K1Y6I8, A0A2K1YLW4, A0A2K1YQ85, A0A2K1ZBT4, A0A2K1ZF30, A0A2K1ZS33, A0A2K2A3I4, A0A2K2A739, A0A2K2AJ65, A0A2K2AMZ0, A0A2K2B1G4, A0A2K2B6N1, A0A2K2BEH5, A0A2K2BKJ1, A0A2K2BUZ9, A0A2K2C2Z1, A0A3N7FRN9, A0A3N7FUL6, A9PI51_POPTR, B9GN63_POPTR, B9GRS2_POPTR, B9GUW2_POPTR, B9H731_POPTR, B9HA32_POPTR, B9HHP4_POPTR, B9HN69_POPTR, B9HU01_POPTR, B9HX24_POPTR, B9I4A1_POPTR, B9I6A9_POPTR, B9I950_POPTR, B9I999_POPTR, B9IAK9_POPTR, B9IKV5_POPTR, U5G9H3_POPTR
Circadian rhythm - plant: A0A0C4L7T6, A0A2K1WY95, A0A2K1XIS6, A0A2K1XMV9, A0A2K1XSZ3, A0A2K1Y6I8, A0A2K1YLW4, A0A2K1YQ85, A0A2K1ZF30, A0A2K1ZS33, A0A2K2A3I4, A0A2K2A739, A0A2K2AJ65, A0A2K2AMZ0, A0A2K2B1G4, A0A2K2B6N1, A0A2K2BEH5, A0A2K2BKJ1, A0A2K2BUZ9, A0A2K2C2Z1, A0A3N7FRN9, A0A3N7FUL6, A9PI51_POPTR, B9GRS2_POPTR, B9GUW2_POPTR, B9H731_POPTR, B9HA32_POPTR, B9HHP4_POPTR, B9HX24_POPTR, B9I4A1_POPTR, B9I6A9_POPTR, B9I950_POPTR, B9I999_POPTR, B9IAK9_POPTR, B9IKV5_POPTR, U5G9H3_POPTR
Circadian rhythm - plant: A0A0C4L7T6, A0A2K1WY95, A0A2K1XIS6, A0A2K1ZF30, A0A2K2A3I4, A0A2K2A739, A0A2K2AJ65, A0A2K2B1G4, A0A2K2BEH5, A0A2K2BKJ1, A0A2K2C2Z1, A0A3N7FUL6, A9PI51_POPTR, B9GRS2_POPTR, B9HHP4_POPTR, B9HX24_POPTR, B9I6A9_POPTR, B9I950_POPTR, B9I999_POPTR, U5G9H3_POPTR
Circadian rhythm - plant: A0A2K1WY95, A0A2K1XIS6, A0A2K2A3I4, A0A2K2A739, A0A2K2AJ65, A0A2K2B1G4, A0A2K2BEH5, A0A2K2C2Z1, A9PI51_POPTR, B9GRS2_POPTR, B9HHP4_POPTR, B9I950_POPTR
Mixed, incl. Protein EARLY FLOWERING 3-like, and GIGANTEA: A0A2K1WY95, A0A2K1XIS6, A0A2K2A3I4, A0A2K2A739, A0A2K2AJ65, A0A2K2B1G4, A0A2K2BEH5
PAS fold, and Transcription factor PIF3-like: A0A2K1ZF30, A0A3N7FUL6, B9HX24_POPTR, B9I6A9_POPTR, B9I999_POPTR, U5G9H3_POPTR
Circadian rhythm - plant: A0A2K1XMV9, A0A2K1XSZ3, A0A2K1Y6I8, A0A2K1YLW4, A0A2K1YQ85, A0A2K1ZS33, A0A2K2AMZ0, A0A2K2B6N1, A0A2K2BUZ9, A0A3N7FRN9, B9GUW2_POPTR, B9H731_POPTR, B9HA32_POPTR, B9I4A1_POPTR, B9IAK9_POPTR, B9IKV5_POPTR
E3 ubiquitin-protein ligase COP1, and Transcriptional activator Hac1/HY5: A0A2K1XMV9, A0A2K1Y6I8, A0A2K1YLW4, A0A2K1ZS33, A0A2K2AMZ0, A0A3N7FRN9, B9HA32_POPTR, B9I4A1_POPTR, B9IAK9_POPTR, B9IKV5_POPTR
Transcriptional activator Hac1/HY5, and E3 ubiquitin-protein ligase COP1: A0A2K1YLW4, A0A2K2AMZ0, B9HA32_POPTR, B9IAK9_POPTR, B9IKV5_POPTR
Cryptochrome, plant, and WD-repeat protein SPA1/2/3/4: A0A2K1XSZ3, A0A2K1YQ85, A0A2K2B6N1, A0A2K2BUZ9, B9GUW2_POPTR, B9H731_POPTR
Two-component response regulator ARR-like, and Phosphoglycerate mutase family: A0A0C4LDQ8, A0A2K1ZBT4, B9GN63_POPTR, B9HN69_POPTR, B9HU01_POPTR
Mixed, incl. DNA photolyase, and Pregnenolone biosynthesis: A0A2K1XM75, A0A2K1XR33, A0A2K1XUY3, A0A2K1YHY2, A0A2K1ZPE6, A0A2K2A9C2, A0A2K2AGN4, A0A2K2BKC5, A0A2K2BWN3, A0A3N7EDD4, A0A3N7HI73, A0A3N7HR25, B9GRX3_POPTR, B9HR17_POPTR, B9N079_POPTR, U5GIC2_POPTR, U5GNX7_POPTR, U5GQX7_POPTR
Mixed, incl. Photoreactive repair, and Pregnenolone biosynthesis: A0A2K1XUY3, A0A2K1ZPE6, A0A2K2A9C2, A0A2K2AGN4, A0A2K2BWN3, A0A3N7HI73, A0A3N7HR25, B9GRX3_POPTR, B9HR17_POPTR, B9N079_POPTR, U5GIC2_POPTR, U5GNX7_POPTR, U5GQX7_POPTR
Photoreactive repair, and Pregnenolone biosynthesis: A0A2K1XUY3, A0A2K2A9C2, B9GRX3_POPTR, U5GNX7_POPTR, U5GQX7_POPTR
U1 snRNP: A0A2K2AJW4, A0A2K2BLU8, A0A2K2C7J0, A0A3N7FZC1, A9PEB3_POPTR, B9GWP7_POPTR, B9HEV8_POPTR, B9MVA5_POPTR, U5FZZ4_POPTR, U5GC46_POPTR
Mixed, incl. Glycosyl transferase, family 48, and Transcription factor, GATA, plant: A0A2K1WVS5, A0A2K1YHV7, A0A2K1YSI9, A0A2K1Z6M0, A0A2K1ZMX8, A0A2K2A7A8, A0A2K2AJK8, A0A2K2AL48, A0A2K2AVB6, A0A2K2BAI7, A0A2K2BCR8, A0A2K2BE53, A0A2K2BQQ1, A0A2K2BRA2, A0A2K2C285, A0A2K2C2G9, A0A3N7E6J3, A0A3N7EXK0, A0A3N7FJS7, A0A3N7GT51, B9GEN8_POPTR, B9GGA0_POPTR, B9GPB1_POPTR, B9GSN6_POPTR, B9H0T7_POPTR, B9H0W8_POPTR, B9HFC8_POPTR, B9HLK6_POPTR, B9I122_POPTR, B9I5E5_POPTR, B9IF42_POPTR, B9IN13_POPTR, B9MUE5_POPTR, B9MVJ6_POPTR, B9MZ96_POPTR, U5FQW8_POPTR, U5FUV2_POPTR
Mixed, incl. Glycosyl transferase, family 48, and Transcription factor, GATA, plant: A0A2K1WVS5, A0A2K1YHV7, A0A2K1YSI9, A0A2K1Z6M0, A0A2K1ZMX8, A0A2K2A7A8, A0A2K2AJK8, A0A2K2AL48, A0A2K2AVB6, A0A2K2BAI7, A0A2K2BCR8, A0A2K2BE53, A0A2K2BQQ1, A0A2K2C285, A0A3N7E6J3, A0A3N7FJS7, A0A3N7GT51, B9GEN8_POPTR, B9GPB1_POPTR, B9GSN6_POPTR, B9H0W8_POPTR, B9HFC8_POPTR, B9HLK6_POPTR, B9I122_POPTR, B9I5E5_POPTR, B9IF42_POPTR, B9MVJ6_POPTR, B9MZ96_POPTR, U5FQW8_POPTR, U5FUV2_POPTR
Glycosyl transferase, family 48, and Transcription factor, GATA, plant: A0A2K1WVS5, A0A2K1YHV7, A0A2K1YSI9, A0A2K2A7A8, A0A2K2AJK8, A0A2K2BAI7, A0A2K2BCR8, A0A2K2BE53, A0A2K2BQQ1, A0A2K2C285, A0A3N7E6J3, A0A3N7GT51, B9GEN8_POPTR, B9GPB1_POPTR, B9GSN6_POPTR, B9H0W8_POPTR, B9HFC8_POPTR, B9HLK6_POPTR, B9I122_POPTR, B9I5E5_POPTR, B9IF42_POPTR, B9MVJ6_POPTR, B9MZ96_POPTR, U5FQW8_POPTR, U5FUV2_POPTR
